One subsystem of EMBL GEMs Trabulsiella odontotermitis TbO2 3, a genome-scale metabolic model of Trabulsiella odontotermitis TbO2 3: 3 reactions and 16 genes.
The model file names no subsystems; reactions are grouped by the subsystem or pathway that their identifiers have in BiGG, VMH, KEGG or MetaCyc, so a group may be only a fragment of its pathway.

- ATP [cytosol] + H2O [cytosol] + L-Arginine [extracellular space] => ADP [cytosol] + L-Arginine [cytosol] + H+ [cytosol] + Phosphate [cytosol]. L-arginine transport via ABC system (EC 3.6.3.21), encoded by (WP_054180795.1 and WP_054180796.1 and WP_054180893.1) or (WP_054179172.1 and WP_054179174.1 and WP_054179175.1 and WP_054179176.1) or (WP_054179305.1 and WP_054179306.1 and WP_054179307.1 and WP_054179309.1).
- ATP [cytosol] + H2O [cytosol] + L-Lysine [extracellular space] => ADP [cytosol] + H+ [cytosol] + L-Lysine [cytosol] + Phosphate [cytosol]. L-lysine transport via ABC system (EC 3.6.3.21), encoded by WP_054179305.1 and WP_054179306.1 and WP_054179307.1 and WP_054179309.1.
- ATP [cytosol] + H2O [cytosol] + L-Threonine [extracellular space] => ADP [cytosol] + H+ [cytosol] + Phosphate [cytosol] + L-Threonine [cytosol]. L-threonine transport via ABC system, encoded by WP_038158878.1 and WP_054177915.1 and WP_054177916.1 and WP_054177917.1 and WP_054177920.1.

Subsystem: ATP-driven transport